Organism: Dyella thiooxydans. Proteins placed by automatic annotation (unreviewed entries).

Sub-pathway: L-methionine from S-methyl-5-thio-alpha-D-ribose 1-phosphate
Step 1 of 6: S-methyl-5-thioribose-1-phosphate isomerase (EC 5.3.1.23). Genes: mtnA (ATSB10_05980, A0A160MZA6)
  5-(methylsulfanyl)-alpha-D-ribose 1-phosphate = 5-(methylsulfanyl)-D-ribulose 1-phosphate [RHEA:19989]
  5-deoxy-alpha-D-ribose 1-phosphate = 5-deoxy-D-ribulose 1-phosphate [RHEA:61296]
Step 2 of 6: methylthioribulose 1-phosphate dehydratase (EC 4.2.1.109). Genes: mtnB (ATSB10_07770, A0A160MY32)
  5-(methylsulfanyl)-D-ribulose 1-phosphate = 5-methylsulfanyl-2,3-dioxopentyl phosphate + H2O [RHEA:15549]
Step 3 of 6: acireductone synthase (EC 3.1.3.77). Genes: mtnC (ATSB10_07750, A0A161J1P2)
  5-methylsulfanyl-2,3-dioxopentyl phosphate + H2O = 1,2-dihydroxy-5-(methylsulfanyl)pent-1-en-3-one + phosphate [RHEA:21700]
Step 5 of 6: acireductone dioxygenase (Ni(2+)-requiring) (EC 1.13.11.53); acireductone dioxygenase (Fe(2+)-requiring) (EC 1.13.11.54). Genes: mtnD (ATSB10_07760, A0A160MYB3)
  1,2-dihydroxy-5-(methylsulfanyl)pent-1-en-3-one + O2 = 3-(methylsulfanyl)propanoate + CO + formate + 2 H(+) [RHEA:14161]
  1,2-dihydroxy-5-(methylsulfanyl)pent-1-en-3-one + O2 = 4-methylsulfanyl-2-oxobutanoate + formate + 2 H(+) [RHEA:24504]

Pathway: L-methionine biosynthesis via salvage pathway (amino-acid biosynthesis) in Dyella thiooxydans.
